Pathway: Aminobenzoate degradation - Melaminivora suipulveris
KEGG pathway mela00627
Organism: Melaminivora suipulveris (Prokaryotes > Bacteria > Betaproteobacteria > Melaminivora)
The steps and any description are KEGG's general ones. This genome's genes are matched to them by orthology.
Class: Metabolism > Xenobiotics biodegradation and metabolism

## Reactions
- Benzoyl phosphate => Benzoate. Benzoyl phosphate + H2O <=> Benzoate + Orthophosphate (R01421, EC 3.6.1.7). Catalysed by acylphosphatase: C6568_09045.
- Crotonoyl-CoA => (S)-3-Hydroxybutanoyl-CoA. (S)-3-Hydroxybutanoyl-CoA <=> Crotonoyl-CoA + H2O (R03026, EC 4.2.1.17). Catalysed by enoyl-CoA hydratase: C6568_12030.
